Organism: Oryza alta
Source: MapMan bin assignment (PLAZA 5.0)

Genes assigned to this bin (2):
- GWHGAZTO001771
- GWHGAZTO023335

MapMan bin: Vesicle trafficking > post-Golgi trafficking > clathrin coated vesicle (CCV) machinery > TPLATE cargo co-adaptor complex > component CAP1/ECA4
Identifier: 22.3.1.7.6
Parent bin: Vesicle trafficking > post-Golgi trafficking > clathrin coated vesicle (CCV) machinery > TPLATE cargo co-adaptor complex
